Organism: Martinezella jaguaris. Proteins placed by automatic annotation (unreviewed entries).

Sub-pathway: UDP-N-acetyl-alpha-D-glucosamine from N-acetyl-alpha-D-glucosamine 1-phosphate
Step 1 of 1: UDP-N-acetylglucosamine diphosphorylase (EC 2.7.7.23); glucosamine-1-phosphate N-acetyltransferase (EC 2.3.1.157). Genes: glmU (CCGE525_10120, A0A387FRX6)
  N-acetyl-alpha-D-glucosamine 1-phosphate + UTP + H(+) = UDP-N-acetyl-alpha-D-glucosamine + diphosphate [RHEA:13509]
  alpha-D-glucosamine 1-phosphate + acetyl-CoA = N-acetyl-alpha-D-glucosamine 1-phosphate + CoA + H(+) [RHEA:13725]

Pathway: UDP-N-acetyl-alpha-D-glucosamine biosynthesis (nucleotide-sugar biosynthesis) in Martinezella jaguaris.
